Activation of BID and translocation to mitochondria

Organism: Canis familiaris
Source: Reactome R-CFA-75108; GO: positive regulation of protein localization to mitochondrion (GO:1903749)

Inferred computationally, by protein orthology, from the curated human pathway; names of forms and residue numbers follow that pathway's proteins.

Parent pathway: Intrinsic Pathway for Apoptosis

Evidence (PubMed): 9727492, 14634621

Steps in order:

(1) Caspase-8 activates BID by cleavage
BID(1-195) => BID(61-195)
Takes place in: cytosol
Catalysed by: active caspase-8, cysteine-type endopeptidase activity (active unit: Caspase-8 dimer) (EC 3.4.22.-)
Where:
  active caspase-8 = complex of 2 Caspase-8 dimer
  Caspase-8 dimer = complex of CASP8(217-374), CASP8(385-479)
Evidence (PubMed): 9873064, 12804595
Next: step 3
Leads on, in another pathway, to: tBID binds to inactive BAX protein (in Activation, translocation and oligomerization of BAX)

(2) Granzyme-B activates BID by cleavage
BID(1-195) => BID(61-195)
Takes place in: cytosol
Catalysed by: GZMB, serine-type endopeptidase activity (EC 3.4.21.-)
Evidence (PubMed): 11114298
Next: step 3
Leads on, in another pathway, to: tBID binds to inactive BAX protein (in Activation, translocation and oligomerization of BAX)

(3) Myristoylation of tBID by NMT1
BID(61-195) => MYS-BID(61-195)
Takes place in: cytosol
Catalysed by: NMT1, myristoyltransferase activity (EC 2.3.1)
Where:
  MYS-BID(61-195): with myristoylated residue
Evidence (PubMed): 11099414
Next: step 4

(4) Translocation of tBID to mitochondria
MYS-BID(61-195) [cytosol] => MYS-BID(61-195) [mitochondrial outer membrane]
Evidence (PubMed): 11099414
Leads on, in another pathway, to: tBID binds to inactive BAK protein (in Activation and oligomerization of BAK protein); BH3 only proteins associate with and inactivate anti-apoptotic BCL-XL (in BH3-only proteins associate with and inactivate anti-apoptotic BCL-2 members); Sequestration of tBID by BCL-2 (in BH3-only proteins associate with and inactivate anti-apoptotic BCL-2 members); Release of SMAC (DIABLO) from mitochondria (in Release of apoptotic factors from the mitochondria); BH3-only proteins associate with and inactivate anti-apoptotic BCL-2 (in BH3-only proteins associate with and inactivate anti-apoptotic BCL-2 members); Release of Cytochrome c from mitochondria (in Release of apoptotic factors from the mitochondria)

Members (4): BID, CASP8, GZMB, NMT1